# O-Antigen nucleotide sugar biosynthesis - Pseudomonas kielensis
KEGG pathway pkj00541
Organism: Pseudomonas kielensis (Prokaryotes > Bacteria > other Gammaproteobacteria > Pseudomonas)
Projected from a reference pathway through KEGG orthologs, so not all of it need apply to this organism.
Class: Metabolism > Glycan biosynthesis and metabolism

CMP-KDO biosynthesis, ribulose-5P => CMP-KDO (module M00063, complete in this genome):
1) D-Ribulose 5-phosphate <=> D-Arabinose 5-phosphate. D-Arabinose 5-phosphate <=> D-Ribulose 5-phosphate (R01530, EC 5.3.1.13). Catalysed by arabinose-5-phosphate isomerase: Q1W70_05915, Q1W70_19665.
2) D-Arabinose 5-phosphate => 3-Deoxy-D-manno-octulosonate 8-phosphate. 3-Deoxy-D-manno-octulosonate 8-phosphate + Orthophosphate <=> Phosphoenolpyruvate + D-Arabinose 5-phosphate + H2O (R03254, EC 2.5.1.55). Catalysed by 2-dehydro-3-deoxyphosphooctonate aldolase (KDO 8-P synthase): kdsA (Q1W70_19675).
3) 3-Deoxy-D-manno-octulosonate 8-phosphate => 3-Deoxy-D-manno-octulosonate. 3-Deoxy-D-manno-octulosonate 8-phosphate + H2O <=> 3-Deoxy-D-manno-octulosonate + Orthophosphate (R03350, EC 3.1.3.45). Catalysed by 3-deoxy-D-manno-octulosonate 8-phosphate phosphatase (KDO 8-P phosphatase): Q1W70_05920.
4) 3-Deoxy-D-manno-octulosonate => CMP-3-deoxy-D-manno-octulosonate. CTP + 3-Deoxy-D-manno-octulosonate <=> Diphosphate + CMP-3-deoxy-D-manno-octulosonate (R03351, EC 2.7.7.38). Catalysed by 3-deoxy-manno-octulosonate cytidylyltransferase (CMP-KDO synthetase): kdsB (Q1W70_19670), kdsB (Q1W70_02270).

dTDP-L-Rha biosynthesis, Glc-1P => dTDP-L-Rha (module M00793, complete in this genome):
1) D-Glucose 1-phosphate => dTDP-glucose. dTTP + D-Glucose 1-phosphate <=> Diphosphate + dTDP-glucose (R02328, EC 2.7.7.24). Catalysed by glucose-1-phosphate thymidylyltransferase: rfbA (Q1W70_17940).
2) dTDP-glucose => dTDP-4-oxo-6-deoxy-D-glucose. dTDP-glucose <=> dTDP-4-oxo-6-deoxy-D-glucose + H2O (R06513, EC 4.2.1.46). Catalysed by dTDP-glucose 4,6-dehydratase: Q1W70_07730, rfbB (Q1W70_17930).
3) dTDP-4-oxo-6-deoxy-D-glucose <=> dTDP-4-dehydro-beta-L-rhamnose (R06514, EC 5.1.3.13). Catalysed by dTDP-4-dehydrorhamnose 3,5-epimerase: rfbC (Q1W70_18050).
4) dTDP-4-dehydro-beta-L-rhamnose => dTDP-L-rhamnose. dTDP-L-rhamnose + NADP+ <=> dTDP-4-dehydro-beta-L-rhamnose + NADPH + H+ (R02777, EC 1.1.1.133). Catalysed by dTDP-4-dehydrorhamnose reductase: Q1W70_13365, rfbD (Q1W70_17935).

UDP-QuiNAc biosynthesis, UDP-GlcNAc => UDP-QuiNAc (module M01009, complete in this genome):
1) UDP-N-acetyl-alpha-D-glucosamine => UDP-2-acetamido-4-dehydro-2,6-dideoxyglucose. UDP-N-acetyl-alpha-D-glucosamine <=> UDP-2-acetamido-4-dehydro-2,6-dideoxyglucose + H2O (R10266, EC 4.2.1.135). Catalysed by UDP-N-acetylglucosamine 4,6-dehydratase: Q1W70_17995.
2) UDP-2-acetamido-4-dehydro-2,6-dideoxyglucose => UDP-2-acetamido-2,6-dideoxy-alpha-D-glucose. UDP-2-acetamido-4-dehydro-2,6-dideoxyglucose + NADPH + H+ <=> UDP-2-acetamido-2,6-dideoxy-alpha-D-glucose + NADP+ (R12556, EC 1.1.1.426). Catalysed by UDP-N-acetyl-alpha-D-quinovosamine dehydrogenase: Q1W70_17950. Alternatively: UDP-2-acetamido-4-dehydro-2,6-dideoxyglucose + NADH + H+ <=> UDP-2-acetamido-2,6-dideoxy-alpha-D-glucose + NAD+ (R12760, EC 1.1.1.426). Catalysed by UDP-N-acetyl-alpha-D-quinovosamine dehydrogenase: Q1W70_17950.

GDP-D-Rha biosynthesis, GDP-Man => GDP-D-Rha (module M01018, complete in this genome):
1) GDP-mannose => GDP-4-dehydro-6-deoxy-D-mannose. GDP-mannose <=> GDP-4-dehydro-6-deoxy-D-mannose + H2O (R00888, EC 4.2.1.47). Catalysed by GDPmannose 4,6-dehydratase: gmd (Q1W70_10450).
2) GDP-4-dehydro-6-deoxy-D-mannose => GDP-6-deoxy-D-mannose. GDP-6-deoxy-D-mannose + NAD+ <=> GDP-4-dehydro-6-deoxy-D-mannose + NADH + H+ (R03397, EC 1.1.1.281). Catalysed by GDP-4-dehydro-6-deoxy-D-mannose reductase: Q1W70_10455. Alternatively: GDP-6-deoxy-D-mannose + NADP+ <=> GDP-4-dehydro-6-deoxy-D-mannose + NADPH + H+ (R03399, EC 1.1.1.281). Catalysed by GDP-4-dehydro-6-deoxy-D-mannose reductase: Q1W70_10455.

Und-P-alpha-L-Ara4N biosynthesis, UDP-Glc => UDP-L-Ara4FN => Und-P-alpha-L-Ara4N (module M00761, partly present):
1) UDP-glucose => UDP-glucuronate. UDP-glucose + H2O + 2 NAD+ <=> UDP-glucuronate + 2 NADH + 2 H+ (R00286, EC 1.1.1.22). Catalysed by UDPglucose 6-dehydrogenase: Q1W70_22930.
2) UDP-glucuronate => UDP-L-Ara4O. UDP-glucuronate + NAD+ <=> UDP-L-Ara4O + CO2 + NADH + H+ (R07658, EC 1.1.1.305). Catalysed by UDP-4-amino-4-deoxy-L-arabinose formyltransferase / UDP-glucuronic acid dehydrogenase (UDP-4-keto-hexauronic acid decarboxylating): arnA (Q1W70_22955).
3) UDP-L-Ara4O => UDP-L-Ara4N. Reaction R07659. No gene is listed for this step.
4) UDP-L-Ara4N => UDP-L-Ara4FN. 10-Formyltetrahydrofolate + UDP-L-Ara4N <=> Tetrahydrofolate + UDP-L-Ara4FN (R07660, EC 2.1.2.13). Catalysed by UDP-4-amino-4-deoxy-L-arabinose formyltransferase / UDP-glucuronic acid dehydrogenase (UDP-4-keto-hexauronic acid decarboxylating): arnA.
5) UDP-L-Ara4FN => Undecaprenyl phosphate alpha-L-Ara4FN. UDP-L-Ara4FN + di-trans,poly-cis-Undecaprenyl phosphate <=> Undecaprenyl phosphate alpha-L-Ara4FN + UDP (R07661, EC 2.4.2.53). Catalysed by undecaprenyl-phosphate 4-deoxy-4-formamido-L-arabinose transferase: arnC (Q1W70_22960).
6) Undecaprenyl phosphate alpha-L-Ara4FN => Undecaprenyl phosphate alpha-L-Ara4N. Undecaprenyl phosphate alpha-L-Ara4FN + H2O <=> Undecaprenyl phosphate alpha-L-Ara4N + Formate (R07662, EC 3.5.1.-). Catalysed by undecaprenyl phosphate-alpha-L-ara4FN deformylase: arnD (Q1W70_22950).

ADP-LDmanHep biosynthesis, sedoheptulose-7P => ADP-LDmanHep (module M00064, partly present):
1) Sedoheptulose 7-phosphate <=> D-glycero-beta-D-manno-Heptose 7-phosphate (R05645, EC 5.3.1.28). Catalysed by D-sedoheptulose 7-phosphate isomerase: Q1W70_14980.
2) D-glycero-beta-D-manno-Heptose 7-phosphate => D-glycero-beta-D-manno-Heptose 1,7-bisphosphate. ATP + D-glycero-beta-D-manno-Heptose 7-phosphate <=> ADP + D-glycero-beta-D-manno-Heptose 1,7-bisphosphate (R05646, EC 2.7.1.167). Catalysed by D-beta-D-heptose 7-phosphate kinase / D-beta-D-heptose 1-phosphate adenosyltransferase: hldE (Q1W70_07905).
3) D-glycero-beta-D-manno-Heptose 1,7-bisphosphate => D-glycero-beta-D-manno-Heptose 1-phosphate. D-glycero-beta-D-manno-Heptose 1,7-bisphosphate + H2O <=> D-glycero-beta-D-manno-Heptose 1-phosphate + Orthophosphate (R05647, EC 3.1.3.82). Catalysed by D-glycero-D-manno-heptose 1,7-bisphosphate phosphatase: gmhB (Q1W70_10010).
4) D-glycero-beta-D-manno-Heptose 1-phosphate => ADP-D-glycero-beta-D-manno-heptose. ATP + D-glycero-beta-D-manno-Heptose 1-phosphate <=> Diphosphate + ADP-D-glycero-beta-D-manno-heptose (R05644, EC 2.7.7.70). Catalysed by D-beta-D-heptose 7-phosphate kinase / D-beta-D-heptose 1-phosphate adenosyltransferase: hldE.
5) ADP-D-glycero-beta-D-manno-heptose => ADP-L-glycero-beta-D-manno-heptose. Reaction R05176. No gene is listed for this step.

GDP-DDmanHep biosynthesis, sedoheptulose-7P => GDP-DDmanHep (module M01028, partly present):
1) Sedoheptulose 7-phosphate <=> D-glycero-alpha-D-manno-Heptose 7-phosphate (R09769, EC 5.3.1.28). Catalysed by D-sedoheptulose 7-phosphate isomerase: Q1W70_14980.
2) D-glycero-alpha-D-manno-Heptose 7-phosphate => D-glycero-alpha-D-manno-Heptose 1,7-bisphosphate. Reaction R09770. No gene is listed for this step.
3) D-glycero-alpha-D-manno-Heptose 1,7-bisphosphate => D-glycero-alpha-D-manno-Heptose 1-phosphate. D-glycero-alpha-D-manno-Heptose 1,7-bisphosphate + H2O <=> D-glycero-alpha-D-manno-Heptose 1-phosphate + Orthophosphate (R09771, EC 3.1.3.83). Catalysed by D-glycero-D-manno-heptose 1,7-bisphosphate phosphatase: gmhB.
4) D-glycero-alpha-D-manno-Heptose 1-phosphate => GDP-D-glycero-alpha-D-manno-heptose. Reaction R09772. No gene is listed for this step.

Further reactions:
* CDP-4-dehydro-6-deoxy-D-glucose => CDP-4-dehydro-3,6-dideoxy-D-glucose. CDP-4-dehydro-3,6-dideoxy-D-glucose + NAD+ + H2O <=> CDP-4-dehydro-6-deoxy-D-glucose + NADH + H+ (R03391, EC 1.17.1.1). Catalysed by CDP-4-dehydro-6-deoxyglucose reductase, E3: Q1W70_11320.
* CDP-4-dehydro-6-deoxy-D-glucose => CDP-4-dehydro-3,6-dideoxy-D-glucose. CDP-4-dehydro-3,6-dideoxy-D-glucose + NADP+ + H2O <=> CDP-4-dehydro-6-deoxy-D-glucose + NADPH + H+ (R03392, EC 1.17.1.1). Catalysed by CDP-4-dehydro-6-deoxyglucose reductase, E3: Q1W70_11320.
* UDP-N-acetyl-alpha-D-glucosamine <=> UDP-N-acetyl-D-mannosamine (R00420, EC 5.1.3.14). Catalysed by UDP-N-acetylglucosamine 2-epimerase (non-hydrolysing): wecB (Q1W70_09270).
* D-Mannose 1-phosphate <=> GDP-mannose. GTP + D-Mannose 1-phosphate <=> Diphosphate + GDP-mannose (R00885, EC 2.7.7.13). Catalysed by mannose-1-phosphate guanylyltransferase / mannose-6-phosphate isomerase: Q1W70_05525, Q1W70_10445, Q1W70_21920.
* D-Glucose 1-phosphate <=> UDP-glucose. UTP + D-Glucose 1-phosphate <=> Diphosphate + UDP-glucose (R00289, EC 2.7.7.9). Catalysed by UTP--glucose-1-phosphate uridylyltransferase: galU (Q1W70_25290).
* N-Acetyl-alpha-D-glucosamine 1-phosphate => UDP-N-acetyl-alpha-D-glucosamine. UTP + N-Acetyl-alpha-D-glucosamine 1-phosphate <=> Diphosphate + UDP-N-acetyl-alpha-D-glucosamine (R00416, EC 2.7.7.23). Catalysed by bifunctional UDP-N-acetylglucosamine pyrophosphorylase / glucosamine-1-phosphate N-acetyltransferase: glmU (Q1W70_10150).

Modules complete in this genome:
* CMP-KDO biosynthesis, ribulose-5P => CMP-KDO (M00063)
* dTDP-L-Rha biosynthesis, Glc-1P => dTDP-L-Rha (M00793)
* UDP-QuiNAc biosynthesis, UDP-GlcNAc => UDP-QuiNAc (M01009)
* GDP-D-Rha biosynthesis, GDP-Man => GDP-D-Rha (M01018)
